CDP-diacylglycerol biosynthesis in Sulfoacidibacillus thermotolerans

Class: Phospholipid metabolism. Proteins placed by automatic annotation (unreviewed entries).

Sub-pathway: CDP-diacylglycerol from sn-glycerol 3-phosphate
Step 3 of 3: phosphatidate cytidylyltransferase (EC 2.7.7.41). Genes: BM613_04590 (A0A2U3DAJ0)
  a 1,2-diacyl-sn-glycero-3-phosphate + CTP + H(+) = a CDP-1,2-diacyl-sn-glycerol + diphosphate [RHEA:16229]
